Purine metabolism in unclassified Prevotella (metagenomic species pangenome msp_0746)
Subsystem of Gut microbiome atlas model msp_0746, a genome-scale metabolic model of unclassified Prevotella (metagenomic species pangenome msp_0746). It holds 68 reactions.
The model file names no subsystems; reactions are grouped by the subsystem or pathway that their identifiers have in BiGG, VMH, KEGG or MetaCyc, so a group may be only a fragment of its pathway.

reaction | equation | compartment | EC | gene rule | PMID
ATP phosphohydrolase (protein-secreting) | H2O + ATP => ADP + Phosphate + H+ | cytosol | 3.6.1.3, 3.6.1.5, 3.6.1.8, 3.6.1.15, 3.6.3.1, 3.6.3.2, 3.6.3.3, 3.6.3.4, 3.6.3.5, 3.6.3.6, 3.6.3.7, 3.6.3.8, 3.6.3.9, 3.6.3.10, 3.6.3.11, 3.6.3.12, 3.6.3.14, 3.6.3.15, 3.6.3.16, 3.6.3.17, 3.6.3.18, 3.6.3.19, 3.6.3.20, 3.6.3.21, 3.6.3.22, 3.6.3.23, 3.6.3.24, 3.6.3.25, 3.6.3.26, 3.6.3.27, 3.6.3.28, 3.6.3.29, 3.6.3.30, 3.6.3.31, 3.6.3.32, 3.6.3.33, 3.6.3.34, 3.6.3.35, 3.6.3.36, 3.6.3.37, 3.6.3.38, 3.6.3.39, 3.6.3.40, 3.6.3.41, 3.6.3.42, 3.6.3.43, 3.6.3.44, 3.6.3.46, 3.6.3.47, 3.6.3.48, 3.6.3.49, 3.6.3.50, 3.6.3.51, 3.6.3.52, 3.6.3.53, 3.6.4.1, 3.6.4.2, 3.6.4.3, 3.6.4.4, 3.6.4.5, 3.6.4.6, 3.6.4.7, 3.6.4.8, 3.6.4.9, 3.6.4.10, 3.6.4.11, 3.6.1.- | - | -
ATP pyrophosphate-lyase (cyclizing) | ATP => PPi + cAMP | cytosol | 4.6.1.1 | - | -
Adenosine 3',5'-phosphate 5'-nucleotidohydrolase | H2O + cAMP => AMP | cytosol | 3.1.4.17 | - | -
ATP:AMP phosphotransferase | ATP + AMP <=> 2 ADP | cytosol | 2.7.4.3 | - | -
AMP phosphoribohydrolase | H2O + AMP <=> ribose-5-phosphate + Adenine | cytosol | 3.2.2.4 | - | -
AMP:pyrophosphate phosphoribosyltransferase | PRPP + Adenine => PPi + AMP | cytosol | 2.4.2.7, 2.4.2.8 | - | -
Adenine aminohydrolase | H2O + H+ + Adenine => NH3 + HYXN | cytosol | 3.5.4.2 | - | -
IMP:pyrophosphate phosphoribosyltransferase | PRPP + HYXN => PPi + IMP | cytosol | 2.4.2.8 | - | -
Inosine 5'-monophosphate phosphohydrolase | H2O + IMP => Phosphate + H+ + Inosine | cytosol | 3.1.3.5, 3.1.3.5 | - | -
inosine:orthophosphate ribosyltransferase | Phosphate + H+ + Inosine <=> HYXN + Ribose 1-phosphate | cytosol | 2.4.2.1, 2.4.2.15 | - | -
Xanthine:NAD+ oxidoreductase | H2O + NAD + HYXN <=> NADH + H+ + XAN | cytosol | 1.17.1.4, 1.1.1.204 | - | -
xanthine:NAD+ oxidoreductase | H2O + NAD + XAN => NADH + H+ + Urate | cytosol | 1.17.1.4, 1.1.1.204 | - | -
XMP:pyrophosphate phosphoribosyltransferase | PRPP + XAN => PPi + XMP | cytosol | 2.4.2.22, 2.4.2.8 | - | -
IMP:NAD+ oxidoreductase | H2O + NAD + IMP <=> NADH + H+ + XMP | cytosol | 1.1.1.205 | - | -
Xanthosine-5'-phosphate:ammonia ligase (AMP-forming) | ATP + NH3 + XMP <=> PPi + AMP + H+ + GMP | cytosol | 6.3.4.1, 6.3.5.2 | - | -
ATP:(d)GMP phosphotransferase | ATP + GMP <=> ADP + GDP | cytosol | 2.7.4.8 | - | -
Guanosine 5'-monophosphate phosphohydrolase | H2O + GMP => Phosphate + H+ + Guanosine | cytosol | 3.1.3.5, 3.1.3.5 | - | -
guanosine:orthophosphate ribosyltransferase | Phosphate + H+ + Guanosine <=> Guanine + Ribose 1-phosphate | cytosol | 2.4.2.1, 2.4.2.15 | - | -
GMP:pyrophosphate phosphoribosyltransferase | PRPP + Guanine => PPi + GMP | cytosol | 2.4.2.7, 2.4.2.8, 2.4.2.22 | - | -
Guanine aminohydrolase | H2O + H+ + Guanine => NH3 + XAN | cytosol | 3.5.4.3 | - | -
Xanthosine:orthophosphate ribosyltransferase | Phosphate + H+ + Xanthosine <=> XAN + Ribose 1-phosphate | cytosol | 2.4.2.1 | - | -
Adenosine:orthophosphate ribosyltransferase | Phosphate + H+ + Adenosine <=> Adenine + Ribose 1-phosphate | cytosol | 2.4.2.1 | - | -
Deoxyadenosine:orthophosphate ribosyltransferase | Phosphate + H+ + Deoxyadenosine <=> Adenine + deoxyribose-1-phosphate | cytosol | 2.4.2.1, 2.4.2.4 | - | -
Deoxyguanosine:orthophosphate ribosyltransferase | Phosphate + H+ + Deoxyguanosine <=> Guanine + deoxyribose-1-phosphate | cytosol | 2.4.2.1, 2.4.2.4 | - | -
Deoxyinosine:orthophosphate ribosyltransferase | Phosphate + H+ + Deoxyinosine <=> HYXN + deoxyribose-1-phosphate | cytosol | 2.4.2.1, 2.4.2.4 | - | -
Xanthosine-5'-phosphate:L-glutamine amido-ligase (AMP-forming) | H2O + ATP + L-Glutamine + XMP => PPi + AMP + L-Glutamate + H+ + GMP | cytosol | 6.3.5.2 | - | -
Xanthosine 5'-phosphate phosphohydrolase | H2O + XMP => Phosphate + H+ + Xanthosine | cytosol | 3.1.3.5, 3.1.3.5 | - | -
IMP 1,2-hydrolase (decyclizing) | H2O + IMP <=> FAICAR | cytosol | 3.5.4.10 | - | -
IMP:L-aspartate ligase (GDP-forming) | GTP + L-Aspartate + IMP <=> Phosphate + GDP + 2 H+ + Adenylosuccinate | cytosol | 6.3.4.4 | - | -
N6-(1,2-Dicarboxyethyl)AMP AMP-lyase | Adenylosuccinate <=> AMP + Fumarate | cytosol | 4.3.2.2 | - | -
1-(5'-Phosphoribosyl)-5-amino-4-(N-succinocarboxamide)-imidazole | SAICAR <=> Fumarate + AICAR | cytosol | 4.3.2.2 | - | -
10-Formyltetrahydrofolate:5'-phosphoribosyl-5-amino-4- | 10-Formyltetrahydrofolate + AICAR => Tetrahydrofolate + FAICAR | cytosol | 2.1.2.3 | - | -
Adenosine 5'-monophosphate phosphohydrolase | H2O + AMP => Phosphate + H+ + Adenosine | cytosol | 3.1.3.5, 3.1.3.5 | - | -
ATP:adenosine 5'-phosphotransferase | ATP + Adenosine => ADP + AMP | cytosol | 2.7.1.20, 2.7.1.74 | - | -
ATP:nucleoside-diphosphate phosphatransferase | ATP + GDP <=> ADP + GTP | cytosol | 2.7.4.6 | - | -
ATP:nucleoside-diphosphate phosphatransferase | ATP + NDP <=> ADP + NTP | cytosol | 2.7.4.6 | - | -
Guanosine 5'-triphosphate pyrophosphohydrolase | H2O + GTP => PPi + GMP | cytosol | 3.6.1.8, 3.6.1.19 | - | -
ATP:GTP 3'-pyrophosphotransferase | ATP + GTP => AMP + Guanosine 5'-triphosphate,3'-diphosphate | cytosol | 2.7.6.5 | - | -
Guanosine 3'-diphosphate 5'-triphosphate 5'-phosphohydrolase | H2O + Guanosine 5'-triphosphate,3'-diphosphate => Phosphate + H+ + Guanosine 3',5'-bis(diphosphate) | cytosol | 3.6.1.11, 3.6.1.40 | - | -
Guanosine-3',5'-bis(diphosphate) 3'-pyrophosphohydrolase | H2O + Guanosine 3',5'-bis(diphosphate) => PPi + GDP | cytosol | 3.1.7.2 | - | -
GTP:pyruvate O2-phosphotransferase | GDP + Phosphoenolpyruvate => Pyruvate + GTP | cytosol | 2.7.1.40 | - | -
GTP pyrophosphate-lyase (cyclizing) | GTP => PPi + cGMP | cytosol | 4.6.1.1, 4.6.1.2 | - | -
ATP:nucleoside-diphosphate phosphatransferase | ATP + IDP <=> ADP + ITP | cytosol | 2.7.4.6 | - | -
Inosine 5'-triphosphate pyrophosphohydrolase | H2O + ITP => PPi + IMP | cytosol | 3.6.1.8, 3.6.1.19 | - | -
ADPribose ribophosphohydrolase | H2O + ADPribose => AMP + ribose-5-phosphate | cytosol | 3.6.1.13 | - | -
5-Phosphoribosylamine:pyrophosphate phosphoribosyltransferase | H2O + L-Glutamine + PRPP => PPi + L-Glutamate + 5-Phosphoribosylamine | cytosol | 2.4.2.14 | - | -
5-Phospho-D-ribosylamine:glycine ligase (ADP-forming) | ATP + Glycine + 5-Phosphoribosylamine => ADP + Phosphate + H+ + GAR | cytosol | 6.3.4.13 | - | -
10-Formyltetrahydrofolate:5'-phosphoribosylglycinamide | 10-Formyltetrahydrofolate + GAR => H+ + Tetrahydrofolate + N-Formyl-GAR | cytosol | 2.1.2.2 | - | -
5'-Phosphoribosylformylglycinamide:L-glutamine amido-ligase | H2O + ATP + L-Glutamine + N-Formyl-GAR => ADP + Phosphate + L-Glutamate + H+ + 5'-Phosphoribosylformylglycinamidine | cytosol | 6.3.5.3 | - | -
2-(Formamido)-N1-(5-phosphoribosyl)acetamidine cyclo-ligase | ATP + 5'-Phosphoribosylformylglycinamidine <=> ADP + Phosphate + H+ + AIR | cytosol | 6.3.3.1 | - | -
XTP pyrophosphohydrolase | H2O + XTP => PPi + XMP | cytosol | 3.6.1.19 | - | -
ATP:nucleoside-diphosphate phosphatransferase | ATP + dIDP <=> ADP + dITP | cytosol | 2.7.4.6 | - | -
2'-Deoxyinosine-5'-triphosphate pyrophosphohydrolase | H2O + dITP => PPi + dIMP | cytosol | 3.6.1.19 | - | -
2',3'-Cyclic AMP 3'-nucleotidohydrolase | H2O + 2',3'-Cyclic AMP => 3'-AMP | cytosol | 3.1.4.16 | - | -
3'-Adenosine monophosphate phosphohydrolase | H2O + 3'-AMP => Phosphate + H+ + Adenosine | cytosol | 3.1.3.6 | - | -
1-(5'-Phosphoribosyl)-5-amino-4-imidazolecarboxamide:pyrophosphate | PRPP + 5-Amino-4-imidazolecarboxyamide => PPi + AICAR | cytosol | 2.4.2.7 | - | -
1-(5-Phosphoribosyl)-5-amino-4-carboxyimidazole:L-aspartate ligase | ATP + L-Aspartate + 5'-Phosphoribosyl-4-carboxy-5-aminoimidazole => ADP + Phosphate + 2 H+ + SAICAR | cytosol | 6.3.2.6 | - | -
2',3'-Cyclic GMP 3'-nucleotidohydrolase | H2O + 2',3'-Cyclic GMP => Gp | cytosol | 3.1.4.16 | - | -
Guanosine 3'-phosphate phosphohydrolase | H2O + Gp => Phosphate + H+ + Guanosine | cytosol | 3.1.3.6 | - | -
5-carboxyamino-1-(5-phospho-D-ribosyl)imidazole carboxymutase | 5'-Phosphoribosyl-4-carboxy-5-aminoimidazole => H+ + 5-phosphoribosyl-5-carboxyaminoimidazole | cytosol | 5.4.99.18 | - | -
Ribonucleotide reductase: GDP | GDP + trdrd => H2O + dGDP + trdox | cytosol | 1.17.4.1 | - | -
ATP:nucleoside-diphosphate phosphatransferase | ATP + dGDP <=> ADP + dGTP | cytosol | 2.7.4.6 | - | -
2'-Deoxyguanosine 5'-triphosphate pyrophosphohydrolase | H2O + dGTP => PPi + dGMP | cytosol | 3.6.1.19 | - | -
2'-Deoxyguanosine 5'-monophosphate phosphohydrolase | H2O + dGMP => Phosphate + H+ + Deoxyguanosine | cytosol | 3.1.3.5, 3.1.3.5 | - | -
dGTP triphosphohydrolase | H+ + Deoxyguanosine + Triphosphate => H2O + dGTP | cytosol | 3.1.5.1 | - | -
ATP:(d)GMP phosphotransferase | ATP + dGMP <=> ADP + dGDP | cytosol | 2.7.4.12, 2.7.4.8 | - | -
dATP:pyruvate O2-phosphotransferase | Phosphoenolpyruvate + dGDP => Pyruvate + dGTP | cytosol | 2.7.1.40 | - | -
Ribonucleotide reductase: GTP | GTP + trdrd => H2O + dGTP + trdox | cytosol | 1.17.4.2 | - | -